Pathway: Fructose and mannose metabolism - Mesomycoplasma molare
KEGG pathway mmol00051
Organism: Mesomycoplasma molare (Prokaryotes > Bacteria > Mycoplasmatota > Mesomycoplasma)
Genes are placed on KEGG's reference pathway by orthology. The organism may not use every step.
Only part of this genome's gene assignments is listed here.
Class: Metabolism > Carbohydrate metabolism

[Reactions]
* D-Fructose 6-phosphate => D-Fructose 1,6-bisphosphate. ATP + D-Fructose 6-phosphate <=> ADP + D-Fructose 1,6-bisphosphate (R00756, EC 2.7.1.11). Catalysed by 6-phosphofructokinase 1: pfkA (NX772_02755).
* D-Fructose 1,6-bisphosphate <=> D-Glyceraldehyde 3-phosphate. D-Fructose 1,6-bisphosphate <=> Glycerone phosphate + D-Glyceraldehyde 3-phosphate (R01068, EC 4.1.2.13). Catalysed by fructose-bisphosphate aldolase, class II: fba (NX772_00385).
* D-Glyceraldehyde 3-phosphate <=> Glycerone phosphate (R01015, EC 5.3.1.1). Catalysed by triosephosphate isomerase (TIM): tpiA (NX772_02485).
* D-Fructose 1-phosphate <=> Glycerone phosphate + D-Glyceraldehyde (R02568, EC 4.1.2.13). Catalysed by fructose-bisphosphate aldolase, class II: fba.
* D-Allose 6-phosphate <=> D-Allulose 6-phosphate (R09030, EC 5.3.1.6). Catalysed by ribose 5-phosphate isomerase B: rpiB (NX772_00675).
